Myo-inositol biosynthesis in Volvox africanus

Class: Polyol metabolism. Proteins placed by automatic annotation (unreviewed entries).

Sub-pathway: myo-inositol from D-glucose 6-phosphate
Step 1 of 2: inositol-3-phosphate synthase (EC 5.5.1.4). Genes: Vafri_16250 (A0A8J4F5F5)
  D-glucose 6-phosphate = 1D-myo-inositol 3-phosphate [RHEA:10716]
Step 2 of 2: inositol-phosphate phosphatase (EC 3.1.3.25). Genes: Vafri_16484 (A0A8J4BI84), Vafri_18924 (A0A8J4F8V0), Vafri_18306 (A0A8J4FB11)
  a myo-inositol phosphate + H2O = myo-inositol + phosphate [RHEA:24056]
